EMBL GEMs Knoellia flava TL1: Lipids
Organism: Knoellia flava TL1
5 reactions and 4 genes.
The model file names no subsystems; reactions are grouped by the subsystem or pathway that their identifiers have in BiGG, VMH, KEGG or MetaCyc, so a group may be only a fragment of its pathway.

1. Acetyl CoA C acyltransferase  decanoyl CoA, EC 2.3.1.16
   Acetyl-CoA + Decanoyl CoA ⇌ 3-Oxododecanoyl-CoA + Coenzyme A  (cytosol)
   Genes: WP_035946677.1

2. Acetyl CoA C acyltransferase  dodecanoyl CoA
   Acetyl-CoA + Dodecanoyl CoA n C120CoA ⇌ 3-Oxotetradecanoyl-CoA + Coenzyme A  (cytosol)
   Genes: WP_035946677.1

3. Acyl CoA dehydrogenase  2 methylbutnoyl CoA, EC 1.3.99.2
   O2 + 2 2-Methylbutanoyl-CoA → 2 H2O + 2 Trans-2-Methylbut-2-enoyl-CoA  (cytosol)
   Genes: WP_035948051.1

4. Acyl CoA dehydrogenase  decanoyl CoA, EC 1.1.1, 1.3.99.3
   Nicotinamide adenine dinucleotide + Decanoyl CoA ⇌ Trans-Dec-2-enoyl-CoA + H+ + Nicotinamide adenine dinucleotide - reduced  (cytosol)
   Genes: WP_035945254.1 or WP_035948033.1

5. Acyl CoA dehydrogenase  dodecanoyl CoA
   Nicotinamide adenine dinucleotide + Dodecanoyl CoA n C120CoA ⇌ H+ + Nicotinamide adenine dinucleotide - reduced + Trans Dodec 2 enoyl CoA  (cytosol)
   Genes: WP_035945254.1 or WP_035948033.1